Adipocytokine signaling pathway - Anolis carolinensis (green anole)
KEGG pathway acs04920
Organism: Anolis carolinensis (green anole) (Eukaryotes > Animals > Reptiles > Squamata)
Derived from the reference map by orthology, which does not show that the pathway is active here.
Class: Organismal Systems > Endocrine system

Increased adipocyte volume and number are positively correlated with leptin production, and negatively correlated with production of adiponectin. Leptin is an important regulator of energy intake and metabolic rate primarily by acting at hypothalamic nuclei. Leptin exerts its anorectic effects by modulating the levels of neuropeptides such as NPY, AGRP, and alpha-MSH. This leptin action is through the JAK kinase, STAT3 phosphorylation, and nuclear transcriptional effect. Adiponectin lowers plasma glucose and FFAs. These effects are partly accounted for by adiponectin-induced AMPK activation, which in turn stimulates skeletal muscle fatty acid oxidation and glucose uptake. Furthermore, activation of AMPK by adiponectin suppresses endogenous glucose production, concomitantly with inhibition of PEPCK and G6Pase expression. The proinflammatory cytokine TNFalpha has been implicated as a link between obesity and insulin resistance. TNFalpha interferes with early steps of insulin signaling. Several data have shown that TNFalpha inhibits IRS1 tyrosine phosphorylation by promoting its serine phosphorylation. Among the serine/threonine kinases activated by TNFalpha, JNK, mTOR and IKK have been shown to be involved in this phosphorylation.

Interactions and regulation (reference wiring, genes placed by orthology):
  100561101 [TNF]/103278072 [TNF] activates 100556341 [TNFRSF1A] and tnfrsf1b.
  100556341 [TNFRSF1A] activates tradd.
  tradd activates traf2/100566904 [TRAF2].
  traf2/100566904 [TRAF2] indirectly activates mtor, mapk8/mapk9/mapk10 and chuk/ikbkb/ikbkg.
  mtor inhibits irs1 group (irs1, irs4, irs2, 103282162 [IRS1]).
  chuk/ikbkb/ikbkg phosphorylates nfkbib/nfkbia/nfkbie.
  chuk/ikbkb/ikbkg inhibits irs1 group by phosphorylation.
  mapk8/mapk9/mapk10 inhibits irs1 group by phosphorylation.
  tnfrsf1b activates traf2/100566904 [TRAF2].
  rela dissociates from nfkbib/nfkbia/nfkbie.
  rela induces expression of socs3/100560082 [SOCS3].
  socs3/100560082 [SOCS3] inhibits irs1 group, lepr and jak2.
  lepr activates jak2.
  lepr indirectly activates ppara and stk11.
  jak2 activates stat3 and ptpn11/100564881 [PTPN11] by phosphorylation.
  stat3 induces expression of socs3/100560082 [SOCS3], pomc and cpt1a/cpt1c/cpt1b.
  stat3 represses expression of ppargc1a and npy.
  cpt1a/cpt1c/cpt1b is linked to acsl6 group (acsl6, acsl5, acsl1, acsl4, acsbg1) via Acyl-CoA.
  acsl6 group is linked to Fatty acid (relation type not given).
  ppara induces expression of cpt1a/cpt1c/cpt1b.
  ppara is linked to Long-chain fatty acid (relation type not given).
  stk11 activates prkaa2 group (prkaa2, prkaa1, prkab1, prkab2, prkag3, prkag2, prkag1) by phosphorylation.
  prkaa2 group indirectly activates slc2a4.
  prkaa2 group indirectly inhibits pck1/pck2 and g6pc2 group (g6pc2, g6pc3, 100557368 [G6PC], 100552727 [G6PC]).
  prkaa2 group inhibits acacb by phosphorylation.
  acacb is linked to cpt1a/cpt1c/cpt1b via Malonyl-CoA.
  prkcq/103282196 [PRKCQ] activates chuk/ikbkb/ikbkg and mapk8/mapk9/mapk10.
  prkcq/103282196 [PRKCQ] is linked to Diacylglycerol (relation type not given).
  akt3/akt2/akt1 is linked to N-Acylsphingosine (relation type not given).
  cd36 is linked to Fatty acid (relation type not given).
  lep activates lepr.
  adipoq activates adipor1/adipor2/100564437 [ADIPOR].
  adipor1/adipor2/100564437 [ADIPOR] indirectly activates ppara.
  adipor1/adipor2/100564437 [ADIPOR] binds appl1.
  Calcium cation activates camkk2.
  camkk2 activates prkaa2 group by phosphorylation.
  rxra/rxrb is linked to 9-cis-Retinoic acid (relation type not given).

Genes:
  100561101: tumor necrosis factor [K03156]
  103278072: tumor necrosis factor [K03156]
  100556341: tumor necrosis factor receptor superfamily member 1A [K03158]
  tradd (100556836): TNFRSF1A associated via death domain [K03171]
  tnfrsf1b (103282768): tumor necrosis factor receptor superfamily member 1B [K05141]
  100566904: TNF receptor-associated factor 2 [K03173; EC 2.3.2.27]
  traf2 (100561141): TNF receptor associated factor 2 [K03173; EC 2.3.2.27]
  mtor (100565267): mechanistic target of rapamycin [K07203; EC 2.7.11.1]
  mapk8 (100561907): mitogen-activated protein kinase 8 [K04440; EC 2.7.11.24]
  mapk9 (100565814): mitogen-activated protein kinase 9 [K04440; EC 2.7.11.24]
  mapk10 (100558211): mitogen-activated protein kinase 10 [K04440; EC 2.7.11.24]
  chuk (100565922): conserved helix-loop-helix ubiquitous kinase [K04467; EC 2.7.11.10]
  ikbkb (100551699): inhibitor of nuclear factor kappa B kinase subunit beta [K07209; EC 2.7.11.10]
  ikbkg (100567119): inhibitor of nuclear factor kappa B kinase subunit gamma [K07210]
  nfkbia (100554664): NFKB inhibitor alpha [K04734]
  nfkbib (100559564): NFKB inhibitor beta [K02581]
  nfkbie (100552504): NFKB inhibitor epsilon [K05872]
  rela (100556163): RELA proto-oncogene, NF-kB subunit [K04735]
  100560082: suppressor of cytokine signaling 3 [K04696]
  socs3 (100564374): suppressor of cytokine signaling 3 [K04696]
  irs1 (100565100): insulin receptor substrate 1 [K16172]
  103282162: insulin receptor substrate 1 [K16172]
  irs4 (100555020): insulin receptor substrate 4 [K07187]
  irs2 (103279765): insulin receptor substrate 2 [K07187]
  akt3 (100553927): AKT serine/threonine kinase 3 [K04456; EC 2.7.11.1]
  akt2 (100555477): AKT serine/threonine kinase 2 [K04456; EC 2.7.11.1]
  akt1 (100556289): AKT serine/threonine kinase 1 [K04456; EC 2.7.11.1]
  cd36 (100557499): CD36 molecule [K06259]
  acsl6 (100553430): acyl-CoA synthetase long-chain family member 6 [K01897; EC 6.2.1.3]
  acsl5 (100561703): acyl-CoA synthetase long-chain family member 5 [K01897; EC 6.2.1.3]
  acsl1 (100563733): acyl-CoA synthetase long-chain family member 1 [K01897; EC 6.2.1.3]
  acsl4 (100564931): acyl-CoA synthetase long-chain family member 4 [K01897; EC 6.2.1.3]
  acsbg1 (100565928): acyl-CoA synthetase bubblegum family member 1 [K15013; EC 6.2.1.3]
  prkcq (100566301): protein kinase C theta [K18052; EC 2.7.11.13]
  103282196: protein kinase C theta type [K18052; EC 2.7.11.13]
  lep (100552163): leptin [K05424]
  lepr (100558934): leptin receptor [K05062]
  jak2 (100552375): Janus kinase 2 [K04447; EC 2.7.10.2]
  stat3 (100566559): signal transducer and activator of transcription 3 [K04692]
  pomc (100553085): proopiomelanocortin [K05228]
  npy (100559865): neuropeptide Y [K05232]
  ppargc1a (100462893): PPARG coactivator 1 alpha [K07202]
  pck1 (100553923): phosphoenolpyruvate carboxykinase 1 [K01596; EC 4.1.1.32]
  pck2 (100557794): phosphoenolpyruvate carboxykinase 2, mitochondrial [K01596; EC 4.1.1.32]
  100557368: glucose-6-phosphatase [K01084; EC 3.1.3.9]
  100552727: glucose-6-phosphatase [K01084; EC 3.1.3.9]
  g6pc2 (100563129): glucose-6-phosphatase catalytic subunit 2 [K01084; EC 3.1.3.9]
  g6pc3 (100556520): glucose-6-phosphatase catalytic subunit 3 [K01084; EC 3.1.3.9]
  ptpn11 (100559345): protein tyrosine phosphatase, non-receptor type 11 [K07293; EC 3.1.3.48]
  100564881: tyrosine-protein phosphatase non-receptor type 11 [K07293; EC 3.1.3.48]
  ppara (100567786): peroxisome proliferator activated receptor alpha [K07294]
  rxra (100561503): retinoic acid receptor RXR-alpha [K08524]
  rxrb (100554139): retinoic acid receptor RXR-alpha-B [K08525]
  adipoq (100568236): adiponectin, C1Q and collagen domain containing [K07296]
  adipor1 (100552757): adiponectin receptor 1 [K07297]
  100564437: adiponectin receptor protein 1 [K07297]
  adipor2 (100563149): adiponectin receptor 2 [K07297]
  appl1 (100564640): adaptor protein, phosphotyrosine interacting with PH domain and leucine zipper 1 [K08733]
  stk11 (100552624): serine/threonine kinase 11 [K07298; EC 2.7.11.1]
  camkk2 (103281581): calcium/calmodulin-dependent protein kinase kinase 2 [K07359; EC 2.7.11.17]
  prkaa2 (100551935): protein kinase AMP-activated catalytic subunit alpha 2 [K07198; EC 2.7.11.31]
  prkaa1 (100567445): protein kinase AMP-activated catalytic subunit alpha 1 [K07198; EC 2.7.11.31]
  prkab1 (100553465): protein kinase AMP-activated non-catalytic subunit beta 1 [K07199]
  prkab2 (100554551): protein kinase AMP-activated non-catalytic subunit beta 2 [K07199]
  prkag3 (100564629): protein kinase AMP-activated non-catalytic subunit gamma 3 [K07200]
  prkag2 (100553577): protein kinase AMP-activated non-catalytic subunit gamma 2 [K07200]
  prkag1 (100562137): protein kinase AMP-activated non-catalytic subunit gamma 1 [K07200]
  acacb (100566852): acetyl-CoA carboxylase 2 [K01946; EC 6.4.1.2, 6.3.4.14, 2.1.3.15]
  cpt1a (100554332): carnitine palmitoyltransferase 1A [K08765; EC 2.3.1.21]
  cpt1c (100560465): carnitine palmitoyltransferase 1C [K08765; EC 2.3.1.21]
  cpt1b (100551969): carnitine O-palmitoyltransferase 1, muscle isoform [K19523; EC 2.3.1.21]
  slc2a4 (100566978): solute carrier family 2 member 4 [K07191]

Compounds on the reference map, across all species:
Acyl-CoA; Calcium cation; Malonyl-CoA; Fatty acid; Diacylglycerol; N-Acylsphingosine; Long-chain fatty acid; 9-cis-Retinoic acid

Related pathways:
  MAPK signaling pathway; Insulin signaling pathway
